Polypeptide chain elongation in Digitaria exilis

Class: Protein biosynthesis. Proteins placed by automatic annotation (unreviewed entries).

Other members. Genes: HU200_064523 (A0A835A5H3), HU200_064333 (A0A835A5R3), HU200_031462 (A0A835BLH5), HU200_029873 (A0A835BRU4), HU200_050024 (A0A835E6A3), HU200_030635 (A0A835EN33), HU200_003107 (A0A835FX74), HU200_011563 (A0A835KQK3)
